# Solute transport > carrier-mediated transport > MOP superfamily > MATE family

Organism: Cyanidioschyzon merolae
Source: MapMan bin assignment (Mercator4 X4, Ensembl Plants 39)

Solute transport > carrier-mediated transport > MOP superfamily > MATE family > metabolite transporter (DTX-type) (1):
CYME_CMI258C

Identifier: 24.2.4.1
Parent bin: Solute transport > carrier-mediated transport > MOP superfamily
Child terms with annotated genes: Solute transport > carrier-mediated transport > MOP superfamily > MATE family > metabolite transporter (DTX-type) (1)
